guanosine ribonucleotides de novo biosynthesis in Paragemmobacter aquarius
Subsystem of Gemmobacter-aquarius (paromita98/RECONSTRUCTION-OF-GENOME-SCALE-METABOLIC-MODEL), a genome-scale metabolic model of Paragemmobacter aquarius. It holds 19 reactions and 4 genes.

- ATP + 2'-Deoxy-5-hydroxymethylcytidine-5'-diphosphate <=> ADP + 2'-Deoxy-5-hydroxymethylcytidine-5'-triphosphate in the cytosol. ATP:2'-deoxy-5-hydroxymethylcytidine-5'-diphosphate phosphotransferase (EC 2.7.4.6), encoded by NZ_CP028918_1_1861763_1861344.
- ATP + UDP <=> ADP + UTP in the cytosol. ATP:UDP phosphotransferase (EC 2.7.4.6), encoded by NZ_CP028918_1_1861763_1861344.
- ATP + GDP <=> ADP + GTP in the cytosol. ATP:GDP phosphotransferase (EC 2.7.4.6), encoded by NZ_CP028918_1_1861763_1861344.
- ATP + NDP <=> ADP + NTP in the cytosol. ATP:nucleoside-diphosphate phosphotransferase (EC 2.7.4.6), encoded by NZ_CP028918_1_1861763_1861344.
- ATP + CDP <=> ADP + CTP in the cytosol. ATP:CDP phosphotransferase (EC 2.7.4.6), encoded by NZ_CP028918_1_1861763_1861344.
- ATP + IDP <=> ADP + ITP in the cytosol. ATP:IDP phosphotransferase (EC 2.7.4.6), encoded by NZ_CP028918_1_1861763_1861344.
- H2O + NAD + IMP <=> H+ + NADH + XMP in the cytosol. IMP:NAD+ oxidoreductase (EC 1.1.1.205, 1.2.1.14), encoded by NZ_CP028918_1_1739963_1738527.
- NH3 + ATP + XMP => PPi + 3 H+ + AMP + GMP in the cytosol. Xanthosine-5'-phosphate:ammonia ligase (AMP-forming) (EC 6.3.5.2, 6.3.4.1), encoded by NZ_CP028918_1_1770182_1771726.
- H+ + ATP + GMP <=> ADP + GDP in the cytosol. ATP:GMP phosphotransferase (EC 2.7.4.8), encoded by NZ_CP028918_1_1894232_1893621.
- H2O + ATP + L-Glutamine + XMP => PPi + 3 H+ + L-Glutamate + AMP + GMP in the cytosol. Xanthosine-5'-phosphate:L-glutamine amido-ligase (AMP-forming) (EC 6.3.5.2, 6.3.4.1), encoded by NZ_CP028918_1_1770182_1771726.
- ATP + dADP <=> ADP + dATP in the cytosol. ATP:dADP phosphotransferase (EC 2.7.4.6), encoded by NZ_CP028918_1_1861763_1861344.
- H+ + ATP + dGMP <=> ADP + dGDP in the cytosol. ATP:(d)GMP phosphotransferase (EC 2.7.4.8), encoded by NZ_CP028918_1_1894232_1893621.
- ATP + dGDP <=> ADP + dGTP in the cytosol. ATP:dGDP phosphotransferase (EC 2.7.4.6), encoded by NZ_CP028918_1_1861763_1861344.
- ATP + dTDP <=> ADP + TTP in the cytosol. ATP:dTDP phosphotransferase (EC 2.7.4.6), encoded by NZ_CP028918_1_1861763_1861344.
- ATP + dCDP <=> ADP + dCTP in the cytosol. ATP:dCDP phosphotransferase (EC 2.7.4.6), encoded by NZ_CP028918_1_1861763_1861344.
- ATP + dUDP <=> ADP + dUTP in the cytosol. ATP:dUDP phosphotransferase (EC 2.7.4.6), encoded by NZ_CP028918_1_1861763_1861344.
- ATP + dIDP <=> ADP + dITP in the cytosol. ATP:dIDP phosphotransferase (EC 2.7.4.6), encoded by NZ_CP028918_1_1861763_1861344.
- H2O + NAD + 6-Thioinosine 5'-monophosphate <=> H+ + NADH + 6-Thioxanthine 5'-monophosphate in the cytosol. 6-thioinosine 5'-monophosphate:NAD+ oxidoreductase (EC 1.1.1.205, 1.2.1.14), encoded by NZ_CP028918_1_1739963_1738527.
- H2O + ATP + L-Glutamine + 6-Thioxanthine 5'-monophosphate => PPi + 3 H+ + L-Glutamate + AMP + 6-Thioguanosine monophosphate in the cytosol. 6-thioxanthine 5'-monophosphate:L-glutamine amido-ligase (AMP-forming) (EC 6.3.5.2, 6.3.4.1), encoded by NZ_CP028918_1_1770182_1771726.